Porphyrin metabolism - Teichococcus cervicalis
KEGG pathway rcv00860
Organism: Teichococcus cervicalis (Prokaryotes > Bacteria > Alphaproteobacteria > Roseomonas)
Genes are placed on KEGG's reference pathway by orthology. The organism may not use every step.
Class: Metabolism > Metabolism of cofactors and vitamins

Porphyrins are a group of chemical compounds with the backbone ring structure consisting of four linked pyrrole units. Metal complexes of porphyrins, as well as those of corrinoids with the one-carbon shorter ring structure, play important biological roles. They include iron-containing heme, magnesium-containing chlorophyll, nickel-containing coenzyme F430 and cobalt-containing cobamide (such as vitamin B12 coenzyme) as shown in this map.

[Cobalamin biosynthesis, cobyrinate a,c-diamide => cobalamin (module M00122, complete in this genome)]
1. Cob(II)yrinate a,c diamide => Adenosyl cobyrinate a,c diamide. 2 ATP + 2 Cob(II)yrinate a,c diamide + [Reduced NADPH---hemoprotein reductase] <=> 2 Triphosphate + 2 Adenosyl cobyrinate a,c diamide + [Oxidized NADPH---hemoprotein reductase] (R12184, EC 2.5.1.17). Catalysed by cob(I)alamin adenosyltransferase: PFY06_00245; cob(I)alamin adenosyltransferase: cobO (PFY06_02380).
2. Adenosyl cobyrinate a,c diamide => Adenosyl cobyrinate hexaamide. Adenosyl cobyrinate a,c diamide + 4 L-Glutamine + 4 ATP + 4 H2O <=> Adenosyl cobyrinate hexaamide + 4 L-Glutamate + 4 Orthophosphate + 4 ADP (R05225, EC 6.3.5.10). Catalysed by adenosylcobyric acid synthase: PFY06_02385.
3. Adenosyl cobyrinate hexaamide => Adenosyl cobinamide. ATP + Adenosyl cobyrinate hexaamide + (R)-1-Aminopropan-2-ol <=> ADP + Orthophosphate + Adenosyl cobinamide (R07302, EC 6.3.1.10). Catalysed by cobalamin biosynthesis protein CobC: cobD (PFY06_02420); adenosylcobinamide-phosphate synthase: cbiB (PFY06_02415).
4. Adenosyl cobinamide => Adenosyl cobinamide phosphate. Adenosyl cobinamide + ATP <=> Adenosyl cobinamide phosphate + ADP (R05221, EC 2.7.1.156). Catalysed by adenosylcobinamide kinase / adenosylcobinamide-phosphate guanylyltransferase: cobU (PFY06_02375). Alternatively: Adenosyl cobinamide + GTP <=> Adenosyl cobinamide phosphate + GDP (R06558, EC 2.7.1.156). Catalysed by adenosylcobinamide kinase / adenosylcobinamide-phosphate guanylyltransferase: cobU.
Alternative to steps 3-4: Adenosyl cobyrinate hexaamide => Adenosyl cobinamide phosphate. Adenosyl cobyrinate hexaamide + D-1-Aminopropan-2-ol O-phosphate + ATP <=> Adenosyl cobinamide phosphate + ADP + Orthophosphate (R06529, EC 6.3.1.10). Catalysed by cobalamin biosynthesis protein CobC: cobD; adenosylcobinamide-phosphate synthase: cbiB.
5. Adenosyl cobinamide phosphate => Adenosine-GDP-cobinamide. Adenosyl cobinamide phosphate + GTP <=> Adenosine-GDP-cobinamide + Diphosphate (R05222, EC 2.7.7.62). Catalysed by adenosylcobinamide kinase / adenosylcobinamide-phosphate guanylyltransferase: cobU.
6. New starting compound: Dimethylbenzimidazole => N1-(5-Phospho-alpha-D-ribosyl)-5,6-dimethylbenzimidazole. Nicotinate D-ribonucleotide + Dimethylbenzimidazole <=> Nicotinate + N1-(5-Phospho-alpha-D-ribosyl)-5,6-dimethylbenzimidazole + H+ (R04148, EC 2.4.2.21). Catalysed by nicotinate-nucleotide--dimethylbenzimidazole phosphoribosyltransferase: cobT (PFY06_02270).
7. N1-(5-Phospho-alpha-D-ribosyl)-5,6-dimethylbenzimidazole => alpha-Ribazole. N1-(5-Phospho-alpha-D-ribosyl)-5,6-dimethylbenzimidazole + H2O <=> alpha-Ribazole + Orthophosphate (R04594, EC 3.1.3.73). Catalysed by alpha-ribazole phosphatase: PFY06_02200, PFY06_04985.
8. Adenosine-GDP-cobinamide + alpha-Ribazole => Cobamide coenzyme. Cobamide coenzyme + GMP <=> Adenosine-GDP-cobinamide + alpha-Ribazole (R05223, EC 2.7.8.26). Catalysed by adenosylcobinamide-GDP ribazoletransferase: PFY06_02265.

[Heme biosynthesis, plants and bacteria, glutamate => heme (module M00121, partly present)]
1. L-Glutamate => L-Glutamyl-tRNA(Glu). tRNA(Glu) + L-Glutamate + ATP <=> L-Glutamyl-tRNA(Glu) + Diphosphate + AMP (R05578, EC 6.1.1.17). Catalysed by glutamyl-tRNA synthetase: gltX (PFY06_08765), gltX (PFY06_09080).
2. L-Glutamyl-tRNA(Glu) => (S)-4-Amino-5-oxopentanoate. Reaction R04109. No gene is listed for this step.
3. (S)-4-Amino-5-oxopentanoate => 5-Aminolevulinate. 5-Aminolevulinate <=> (S)-4-Amino-5-oxopentanoate (R02272, EC 5.4.3.8). Catalysed by glutamate-1-semialdehyde 2,1-aminomutase: PFY06_19295.
4. 5-Aminolevulinate => Porphobilinogen. 2 5-Aminolevulinate <=> Porphobilinogen + 2 H2O (R00036, EC 4.2.1.24). Catalysed by porphobilinogen synthase: hemB (PFY06_06975).
5. Porphobilinogen => Hydroxymethylbilane. 4 Porphobilinogen + H2O <=> Hydroxymethylbilane + 4 Ammonia (R00084, EC 2.5.1.61). Catalysed by hydroxymethylbilane synthase: hemC (PFY06_05985), hemC (PFY06_18305).
6. Hydroxymethylbilane => Uroporphyrinogen III. Reaction R03165. No gene is listed for this step.
7. Uroporphyrinogen III => Coproporphyrinogen III. Uroporphyrinogen III <=> Coproporphyrinogen III + 4 CO2 (R03197, EC 4.1.1.37). Catalysed by uroporphyrinogen decarboxylase: hemE (PFY06_01200).
8. Coproporphyrinogen III => Protoporphyrinogen IX. Coproporphyrinogen III + Oxygen <=> Protoporphyrinogen IX + 2 CO2 + 2 H2O (R03220, EC 1.3.3.3). Catalysed by coproporphyrinogen III oxidase: hemF (PFY06_15630). Alternatively: Coproporphyrinogen III + 2 S-Adenosyl-L-methionine <=> Protoporphyrinogen IX + 2 CO2 + 2 L-Methionine + 2 5'-Deoxyadenosine (R06895, EC 1.3.98.3). Catalysed by oxygen-independent coproporphyrinogen III oxidase: hemN (PFY06_16260).
9. Protoporphyrinogen IX => Protoporphyrin. Protoporphyrinogen IX + 3 Acceptor <=> Protoporphyrin + 3 Reduced acceptor (R12605, EC 1.3.99.-). Catalysed by protoporphyrinogen IX oxidase: hemJ (PFY06_00720).
10. Protoporphyrin => Heme. Protoporphyrin + Fe2+ <=> Heme + 2 H+ (R00310, EC 4.98.1.1). Catalysed by protoporphyrin/coproporphyrin ferrochelatase: hemH (PFY06_00730), hemH (PFY06_18310).

[Cobalamin biosynthesis, anaerobic, uroporphyrinogen III => sirohydrochlorin => cobyrinate a,c-diamide (module M00924, partly present)]
1. Uroporphyrinogen III => Precorrin 2. 2 S-Adenosyl-L-methionine + Uroporphyrinogen III <=> 2 S-Adenosyl-L-homocysteine + Precorrin 2 (R03194, EC 2.1.1.107). Catalysed by uroporphyrin-III C-methyltransferase / precorrin-2 dehydrogenase / sirohydrochlorin ferrochelatase: cysG (PFY06_19880); uroporphyrin-III C-methyltransferase: cobA (PFY06_02290).
2. Precorrin 2 => Sirohydrochlorin. Precorrin 2 + NAD+ <=> Sirohydrochlorin + NADH + H+ (R03947, EC 1.3.1.76). Catalysed by uroporphyrin-III C-methyltransferase / precorrin-2 dehydrogenase / sirohydrochlorin ferrochelatase: cysG.
3. Sirohydrochlorin => Cobalt-sirohydrochlorin. Reaction R05807. No gene is listed for this step.
4. Cobalt-sirohydrochlorin => Cobalt-factor III. Cobalt-sirohydrochlorin + S-Adenosyl-L-methionine <=> Cobalt-factor III + S-Adenosyl-L-homocysteine (R05808, EC 2.1.1.151). Catalysed by precorrin-2/cobalt-factor-2 C20-methyltransferase: PFY06_02325.
5. Cobalt-factor III => Cobalt-precorrin 4. S-Adenosyl-L-methionine + Cobalt-factor III + Reduced acceptor <=> S-Adenosyl-L-homocysteine + Cobalt-precorrin 4 + Acceptor (R11580, EC 2.1.1.272). Catalysed by precorrin-3B C17-methyltransferase / cobalt-factor III methyltransferase: cobJ (PFY06_02320).
6. Cobalt-precorrin 4 => Cobalt-precorrin 5A. Cobalt-precorrin 4 + S-Adenosyl-L-methionine <=> Cobalt-precorrin 5A + S-Adenosyl-L-homocysteine (R05810, EC 2.1.1.271). Catalysed by precorrin-4/cobalt-precorrin-4 C11-methyltransferase: cobM (PFY06_02300).
7. Cobalt-precorrin 5A => Cobalt-precorrin 5B. Reaction R07772. No gene is listed for this step.
8. Cobalt-precorrin 5B => Cobalt-precorrin 6. Cobalt-precorrin 5B + S-Adenosyl-L-methionine <=> Cobalt-precorrin 6 + S-Adenosyl-L-homocysteine (R07773, EC 2.1.1.195). Catalysed by cobalt-precorrin-5B (C1)-methyltransferase: PFY06_02295.
9. Cobalt-precorrin 6 => Cobalt-dihydro-precorrin 6. Cobalt-precorrin 6 + NADH + H+ <=> Cobalt-dihydro-precorrin 6 + NAD+ (R05812, EC 1.3.1.106). Catalysed by precorrin-6A/cobalt-precorrin-6A reductase: PFY06_02315.
10. Cobalt-dihydro-precorrin 6 => Cobalt-precorrin 7. Reaction R07774. No gene is listed for this step.
11. Cobalt-precorrin 7 => Cobalt-precorrin 8. Reaction R07775. No gene is listed for this step.
12. Cobalt-precorrin 8 <=> Cobyrinate (R05814, EC 5.4.99.60). Catalysed by precorrin-8X/cobalt-precorrin-8 methylmutase: PFY06_02330.
13. Cobyrinate => Cob(II)yrinate a,c diamide. Cobyrinate + 2 L-Glutamine + 2 ATP + 2 H2O <=> Cob(II)yrinate a,c diamide + 2 L-Glutamate + 2 ADP + 2 Orthophosphate (R05815, EC 6.3.5.11). Catalysed by cobyrinic acid a,c-diamide synthase: PFY06_02275.

[Cobalamin biosynthesis, aerobic, uroporphyrinogen III => precorrin 2 => cobyrinate a,c-diamide (module M00925, partly present)]
1. Uroporphyrinogen III => Precorrin 2. Reaction R03194 (cysG, cobA), as in step 1 of module M00924.
2. Precorrin 2 => Precorrin 3A. S-Adenosyl-L-methionine + Precorrin 2 <=> S-Adenosyl-L-homocysteine + Precorrin 3A + H+ (R03948, EC 2.1.1.130). Catalysed by precorrin-2/cobalt-factor-2 C20-methyltransferase: PFY06_02325.
3. Precorrin 3A => Precorrin 3B. Reaction R05217. No gene is listed for this step.
4. Precorrin 3B => Precorrin 4. S-Adenosyl-L-methionine + Precorrin 3B <=> S-Adenosyl-L-homocysteine + Precorrin 4 (R05180, EC 2.1.1.131). Catalysed by precorrin-3B C17-methyltransferase / cobalt-factor III methyltransferase: cobJ.
5. Precorrin 4 => Precorrin 5. S-Adenosyl-L-methionine + Precorrin 4 <=> S-Adenosyl-L-homocysteine + Precorrin 5 (R05181, EC 2.1.1.133). Catalysed by precorrin-4/cobalt-precorrin-4 C11-methyltransferase: cobM.
6. Precorrin 5 => Precorrin 6X. Reaction R05219. No gene is listed for this step.
7. Precorrin 6X => Precorrin 6Y. Precorrin 6Y + NADP+ <=> Precorrin 6X + NADPH + H+ (R05150, EC 1.3.1.54). Catalysed by precorrin-6A/cobalt-precorrin-6A reductase: PFY06_02315.
8. Precorrin 6Y => Precorrin 8X. Reaction R05149. No gene is listed for this step.
9. Precorrin 8X <=> Hydrogenobyrinate (R05177, EC 5.4.99.61). Catalysed by precorrin-8X/cobalt-precorrin-8 methylmutase: PFY06_02330.
10. Hydrogenobyrinate => Hydrogenobyrinate a,c diamide. Hydrogenobyrinate + 2 L-Glutamine + 2 ATP + 2 H2O <=> Hydrogenobyrinate a,c diamide + 2 Orthophosphate + 2 L-Glutamate + 2 ADP (R05224, EC 6.3.5.9). Catalysed by cobyrinic acid a,c-diamide synthase: PFY06_02275.
11. Hydrogenobyrinate a,c diamide => Cob(II)yrinate a,c diamide. Hydrogenobyrinate a,c diamide + Cobalt ion + ATP + H2O <=> Cob(II)yrinate a,c diamide + Orthophosphate + ADP + H+ (R05227, EC 6.6.1.2). Catalysed by cobaltochelatase CobN: cobN (PFY06_02340); cobaltochelatase CobS: cobS (PFY06_05025); cobaltochelatase CobT: cobT (PFY06_05030).

[Further reactions]
Coproporphyrin III => Fe-coproporphyrin III. Fe-coproporphyrin III + 2 H+ <=> Coproporphyrin III + Fe2+ (R11329, EC 4.99.1.9). Catalysed by protoporphyrin/coproporphyrin ferrochelatase: hemH.
Glycine => 5-Aminolevulinate. Succinyl-CoA + Glycine <=> 5-Aminolevulinate + CoA + CO2 (R00830, EC 2.3.1.37). Catalysed by 5-aminolevulinate synthase: hemA (PFY06_03990).
Sirohydrochlorin => Siroheme. Siroheme + 2 H+ <=> Fe2+ + Sirohydrochlorin (R02864, EC 4.99.1.4). Catalysed by uroporphyrin-III C-methyltransferase / precorrin-2 dehydrogenase / sirohydrochlorin ferrochelatase: cysG.
Cob(I)yrinate a,c diamide => Adenosyl cobyrinate a,c diamide. Cob(I)yrinate a,c diamide + ATP <=> Adenosyl cobyrinate a,c diamide + Triphosphate (R05220, EC 2.5.1.17). Catalysed by cob(I)alamin adenosyltransferase: PFY06_00245; cob(I)alamin adenosyltransferase: cobO.
Uroporphyrinogen I => Coproporphyrinogen I. Uroporphyrinogen I <=> Coproporphyrinogen I + 4 CO2 (R04972, EC 4.1.1.37). Catalysed by uroporphyrinogen decarboxylase: hemE.
Fe2+ => Fe3+. Oxygen + 4 Fe2+ + 4 H+ <=> 4 Fe3+ + 2 H2O (R00078, EC 1.16.3.1). Catalysed by bacterioferritin: bfr (PFY06_10600).
Heme => Heme O. Heme + H2O + trans,trans-Farnesyl diphosphate <=> Heme O + Diphosphate (R07411, EC 2.5.1.141). Catalysed by heme o synthase: PFY06_13635.
Heme O => Heme A. Heme O + H2O + 2 Acceptor <=> Heme A + 2 Reduced acceptor (R07412, EC 1.17.99.9). Catalysed by heme a synthase: PFY06_02170.
Heme => Biliverdin-IX-delta + Fe2+. Heme + 3 Reduced acceptor + 3 Oxygen <=> Biliverdin-IX-delta + CO + Fe2+ + 3 Acceptor + 3 H2O (R11816, EC 1.14.99.58). Catalysed by heme oxygenase (biliverdin-IX-beta and delta-forming): PFY06_00420.
Heme => Biliverdin-IX-beta + Fe2+. Heme + 3 Reduced acceptor + 3 Oxygen <=> Biliverdin-IX-beta + CO + Fe2+ + 3 Acceptor + 3 H2O (R11817, EC 1.14.99.58). Catalysed by heme oxygenase (biliverdin-IX-beta and delta-forming): PFY06_00420.
Cob(I)alamin => Cobamide coenzyme. ATP + Cob(I)alamin <=> Triphosphate + Cobamide coenzyme (R01492, EC 2.5.1.17). Catalysed by cob(I)alamin adenosyltransferase: PFY06_00245; cob(I)alamin adenosyltransferase: cobO.
Cobinamide => Adenosyl cobinamide. ATP + Cobinamide <=> Triphosphate + Adenosyl cobinamide (R07268, EC 2.5.1.17). Catalysed by cob(I)alamin adenosyltransferase: PFY06_00245; cob(I)alamin adenosyltransferase: cobO.

[Compounds on the reference map, across all species]
L-Glutamate; Heme; Glycine; L-Threonine; Cobamide coenzyme; 5-Aminolevulinate; Bilirubin; Biliverdin; Cytochrome c; Cob(II)alamin; Siroheme; Cob(I)alamin; Porphobilinogen; Aquacob(III)alamin; Hydroxymethylbilane; Uroporphyrinogen III; Protoporphyrinogen IX; Hemoglobin; Chlorophyllide; Protoporphyrin; Precorrin 2; Uroporphyrin III; 4,5-Dioxopentanoate; Cyanocobalamin; Protochlorophyllide; L-Glutamyl-tRNA(Glu); Transferrin[Fe(II)]2; Dimethylbenzimidazole; Transferrin[Fe(III)]2; (R)-1-Aminopropan-2-ol; Coproporphyrinogen III; Aminoimidazole ribotide; Magnesium protoporphyrin; (S)-4-Amino-5-oxopentanoate; D-1-Aminopropan-2-ol O-phosphate; Magnesium protoporphyrin monomethyl ester; N1-(5-Phospho-alpha-D-ribosyl)-5,6-dimethylbenzimidazole; Chlorophyll a; Chlorophyll b; Uroporphyrinogen I; Uroporphyrin I; Coproporphyrinogen I; Coproporphyrin I; Coproporphyrin III; Precorrin 3A; Cobyrinate; Cobinamide; alpha-Ribazole; Coenzyme F430; Sirohydrochlorin; Apoferritin; Apotransferrin; Oxyhemoglobin; Myoglobin; Cytochrome a; Catalase; Peroxidase; (3Z)-Phycocyanobilin; Bilirubin beta-diglucuronide; L-Urobilinogen; I-Urobilinogen; D-Urobilinogen; L-Urobilin; Urobilin; D-Urobilin; Pheophytin a; Bacteriopheophytin; (3Z)-Phycoerythrobilin; (3Z)-Phytochromobilin; Precorrin 6Y; Precorrin 6X; Hydrogenobyrinate; Precorrin 3B; Precorrin 4; Precorrin 8X; Precorrin 5; Hydrogenobyrinate a,c diamide; Cob(II)yrinate a,c diamide; Cob(I)yrinate a,c diamide; Adenosyl cobyrinate a,c diamide; Adenosyl cobyrinate hexaamide; Adenosyl cobinamide; Adenosyl cobinamide phosphate; Adenosine-GDP-cobinamide; Bacteriochlorophyll a; Bacteriochlorophyll b; Cobalt-sirohydrochlorin; Cobalt-precorrin 4; Cobalt-precorrin 6; Cobalt-dihydro-precorrin 6; Cobalt-precorrin 8; 15,16-Dihydrobiliverdin; 13(1)-Hydroxy-magnesium-protoporphyrin IX 13-monomethyl ester; 13(1)-Oxo-magnesium-protoporphyrin IX 13-monomethyl ester; Divinylprotochlorophyllide; Divinyl chlorophyllide a; Divinylchlorophyll a; Zn-Bacteriochlorophyll a; L-Threonine O-3-phosphate; Fe2+; Fe3+; Heme A; Heme O; Cobalt-precorrin 5A; Cobalt-precorrin 5B; Cobalt-precorrin 7; 7(1)-Hydroxychlorophyllide a; Chlorophyllide b; Cobalt-factor III; Pheophorbide a; Red chlorophyll catabolite; Pyropheophorbide a; Primary fluorescent chlorophyll catabolite; 7(1)-Hydroxychlorophyll a; 3-Vinylbacteriochlorophyllide a; 3-Hydroxyethylbacteriochlorophyllide a; 3-Hydroxyethylchlorophyllide a; Bacteriochlorophyllide a; Bacteriochlorophyllide b; 8-Ethyl-12-methyl-3-vinylbacteriochlorophyllide d; Bacteriochlorophyllide d; Bacteriochlorophyllide c; Bacteriochlorophyll d; Bacteriochlorophyll c; Ferritin; 5-Oxo-delta-bilirubin; Geranylgeranyl bacteriochlorophyllide a; Fe-coproporphyrin III; 8,12-Diethyl-3-vinylbacteriochlorophyllide d; 12-Ethyl-8-propyl-3-vinylbacteriochlorophyllide d; 12-Ethyl-8-isobutyl-3-vinylbacteriochlorophyllide d; 8-Ethyl-12-methylbacteriochlorophyllide d; 8,12-Diethylbacteriochlorophyllide d; 12-Ethyl-8-propylbacteriochlorophyllide d; 12-Ethyl-8-isobutylbacteriochlorophyllide d; Geranylgeranyl bacteriochlorophyllide b; Nickel-sirohydrochlorin; Nickel-sirohydrochlorin a,c-diamide; 15,17(3)-Seco-F430-17(3)-acid; Bacteriochlorophyllide e; Biliverdin-IX-delta; Biliverdin-IX-beta; 5-Hydroxybenzimidazole; 12,18-Didecarboxysiroheme; Dihydro-heme d1; Heme d1; 5-Methoxybenzimidazole; 5-Methoxy-6-methylbenzimidazole

[Modules complete in this genome]
Cobalamin biosynthesis, cobyrinate a,c-diamide => cobalamin (M00122)

[Related pathways]
Purine metabolism; Alanine, aspartate and glutamate metabolism; Glycine, serine and threonine metabolism; Riboflavin metabolism
